# Lysine biosynthesis - Ligilactobacillus animalis
KEGG pathway lani00300
Organism: Ligilactobacillus animalis (Prokaryotes > Bacteria > Bacilli > Ligilactobacillus)
Projected from a reference pathway through KEGG orthologs, so not all of it need apply to this organism.
Only part of this genome's gene assignments is listed here.
Class: Metabolism > Amino acid metabolism

[Lysine biosynthesis, acetyl-DAP pathway, aspartate => lysine (module M00525, complete in this genome)]
Step 1: L-Aspartate => 4-Phospho-L-aspartate. ATP + L-Aspartate <=> ADP + 4-Phospho-L-aspartate (R00480, EC 2.7.2.4). Catalysed by aspartate kinase: FAX13_00190.
Step 2: 4-Phospho-L-aspartate => L-Aspartate 4-semialdehyde. L-Aspartate 4-semialdehyde + Orthophosphate + NADP+ <=> 4-Phospho-L-aspartate + NADPH + H+ (R02291, EC 1.2.1.11). Catalysed by aspartate-semialdehyde dehydrogenase: FAX13_04920.
Step 3: L-Aspartate 4-semialdehyde => (2S,4S)-4-Hydroxy-2,3,4,5-tetrahydrodipicolinate. L-Aspartate 4-semialdehyde + Pyruvate <=> (2S,4S)-4-Hydroxy-2,3,4,5-tetrahydrodipicolinate + H2O (R10147, EC 4.3.3.7). Catalysed by 4-hydroxy-tetrahydrodipicolinate synthase: dapA (FAX13_04910).
Step 4: (2S,4S)-4-Hydroxy-2,3,4,5-tetrahydrodipicolinate => 2,3,4,5-Tetrahydrodipicolinate. Reaction R04198 or R04199.
Step 5: 2,3,4,5-Tetrahydrodipicolinate => N-Acetyl-L-2-amino-6-oxopimelate. 2,3,4,5-Tetrahydrodipicolinate + Acetyl-CoA + H2O <=> N-Acetyl-L-2-amino-6-oxopimelate + CoA (R04364, EC 2.3.1.89). Catalysed by tetrahydrodipicolinate N-acetyltransferase: dapD (FAX13_04900).
Step 6: N-Acetyl-L-2-amino-6-oxopimelate => N6-Acetyl-LL-2,6-diaminoheptanedioate. Reaction R04467.
Step 7: N6-Acetyl-LL-2,6-diaminoheptanedioate <=> LL-2,6-Diaminoheptanedioate. N6-Acetyl-LL-2,6-diaminoheptanedioate + H2O <=> Acetate + LL-2,6-Diaminoheptanedioate (R02733, EC 3.5.1.47). Catalysed by N-acetyldiaminopimelate deacetylase: FAX13_04905.
Step 8: LL-2,6-Diaminoheptanedioate <=> meso-2,6-Diaminoheptanedioate. Reaction R02735.
Step 9: meso-2,6-Diaminoheptanedioate => L-Lysine. meso-2,6-Diaminoheptanedioate <=> L-Lysine + CO2 (R00451, EC 4.1.1.20). Catalysed by diaminopimelate decarboxylase: lysA (FAX13_04895).

[Further reactions]
- meso-2,6-Diaminoheptanedioate => UDP-N-acetylmuramoyl-L-alanyl-gamma-D-glutamyl-meso-2,6-diaminopimelate. ATP + UDP-N-acetylmuramoyl-L-alanyl-D-glutamate + meso-2,6-Diaminoheptanedioate <=> ADP + Orthophosphate + UDP-N-acetylmuramoyl-L-alanyl-gamma-D-glutamyl-meso-2,6-diaminopimelate (R02788, EC 6.3.2.13). Catalysed by UDP-N-acetylmuramoyl-L-alanyl-D-glutamate--2,6-diaminopimelate ligase: FAX13_00225.

[Modules complete in this genome]
- Lysine biosynthesis, acetyl-DAP pathway, aspartate => lysine (M00525)
